Na+-translocating Fd:NADH oxidoreductase in Pasteurella multocida sub multocida Pm70

Genome GCF_000006825.1 (Gammaproteobacteria); 6 of 6 orthologous groups present.

- RnfA, Na+-translocating ferredoxin:NAD+ oxidoreductase RNF, RnfA subunit (COG4657; EC 7.2.1.2): PM_RS01995 (WP_005721600.1, 192 aa)
- RnfB, Na+-translocating ferredoxin:NAD+ oxidoreductase RNF, RnfB subunit (COG2878; EC 7.2.1.2): PM_RS01990 (WP_005751301.1, 198 aa)
- RnfC, Na+-translocating ferredoxin:NAD+ oxidoreductase  RNF, RnfC subunit (COG4656; EC 7.2.1.2): PM_RS01985 (WP_010906618.1, 835 aa)
- RnfD, Na+-translocating ferredoxin:NAD+ oxidoreductase  RNF, RnfD subunit (COG4658; EC 7.2.1.2): PM_RS01980 (WP_010906617.1, 349 aa)
- RnfE, Na+-translocating ferredoxin:NAD+ oxidoreductase  RNF, RnfE subunit (COG4660; EC 7.2.1.2): PM_RS01970 (WP_005726063.1, 242 aa)
- RnfG, Na+-translocating ferredoxin:NAD+ oxidoreductase RNF, RnfG subunit (COG4659; EC 7.2.1.2): PM_RS01975 (WP_005753753.1, 202 aa)
